Phospholipid metabolism in Acidiferrobacter thiooxydans

Class: Lipid metabolism. Proteins placed by automatic annotation (unreviewed entries).

Member: acyl phosphate:glycerol-3-phosphate acyltransferase (EC 2.3.1.275). Genes: plsY (C4900_14120, A0A368HFP7)
  an acyl phosphate + sn-glycerol 3-phosphate = a 1-acyl-sn-glycero-3-phosphate + phosphate [RHEA:34075]
Member: phosphate acyltransferase (EC 2.3.1.274). Genes: plsX (C4900_09790, A0A1C2G1D2)
  a fatty acyl-[ACP] + phosphate = an acyl phosphate + holo-[ACP] [RHEA:42292]
